# Hrgl1
Organism: Rattus norvegicus (translated from human by orthology)
Identifier: A0A0G2K9Y5

Regulation collected from pathway and interaction resources:
1. Binding partners, no direction known: Plg [HPRD, Wang; PMID 8478593]; Rchy1 [InnateDB, Lit-BM-17; PMID 21988832]; Rgs20 [HINT, HuRI; PMID 33961781]